Pathway: Amino sugar and nucleotide sugar metabolism - Pigmentiphaga sp. H8
KEGG pathway pig00520
Organism: Pigmentiphaga sp. H8 (Prokaryotes > Bacteria > Betaproteobacteria > Pigmentiphaga)
The steps and any description are KEGG's general ones. This genome's genes are matched to them by orthology.
Class: Metabolism > Glycan biosynthesis and metabolism

[UDP-MurNAc biosynthesis, Fru-6P => UDP-MurNAc (module M00995, complete in this genome)]
Step 1: D-Fructose 6-phosphate => D-Glucosamine 6-phosphate. L-Glutamine + D-Fructose 6-phosphate <=> L-Glutamate + D-Glucosamine 6-phosphate (R00768, EC 2.6.1.16). Catalysed by glutamine---fructose-6-phosphate transaminase (isomerizing): glmS (EGT29_25630).
Step 2: D-Glucosamine 6-phosphate <=> alpha-D-Glucosamine 1-phosphate. alpha-D-Glucosamine 1-phosphate <=> D-Glucosamine 6-phosphate (R02060, EC 5.4.2.10). Catalysed by phosphoglucosamine mutase: EGT29_04995, EGT29_18965.
Step 3: alpha-D-Glucosamine 1-phosphate => N-Acetyl-alpha-D-glucosamine 1-phosphate. Acetyl-CoA + alpha-D-Glucosamine 1-phosphate <=> CoA + N-Acetyl-alpha-D-glucosamine 1-phosphate (R05332, EC 2.3.1.157). Catalysed by bifunctional UDP-N-acetylglucosamine pyrophosphorylase / glucosamine-1-phosphate N-acetyltransferase: glmU (EGT29_25620).
Step 4: N-Acetyl-alpha-D-glucosamine 1-phosphate => UDP-N-acetyl-alpha-D-glucosamine. UTP + N-Acetyl-alpha-D-glucosamine 1-phosphate <=> Diphosphate + UDP-N-acetyl-alpha-D-glucosamine (R00416, EC 2.7.7.23). Catalysed by bifunctional UDP-N-acetylglucosamine pyrophosphorylase / glucosamine-1-phosphate N-acetyltransferase: glmU.
Step 5: UDP-N-acetyl-alpha-D-glucosamine => UDP-N-acetyl-3-(1-carboxyvinyl)-D-glucosamine. Phosphoenolpyruvate + UDP-N-acetyl-alpha-D-glucosamine <=> UDP-N-acetyl-3-(1-carboxyvinyl)-D-glucosamine + Orthophosphate (R00660, EC 2.5.1.7). Catalysed by UDP-N-acetylglucosamine 1-carboxyvinyltransferase: murA (EGT29_24870).
Step 6: UDP-N-acetyl-3-(1-carboxyvinyl)-D-glucosamine => UDP-N-acetylmuramate. UDP-N-acetylmuramate + NAD+ <=> UDP-N-acetyl-3-(1-carboxyvinyl)-D-glucosamine + NADH + H+ (R03191, EC 1.3.1.98). Catalysed by UDP-N-acetylmuramate dehydrogenase: EGT29_18535. Alternatively: UDP-N-acetylmuramate + NADP+ <=> UDP-N-acetyl-3-(1-carboxyvinyl)-D-glucosamine + NADPH + H+ (R03192, EC 1.3.1.98). Catalysed by UDP-N-acetylmuramate dehydrogenase: EGT29_18535.

[UDP-MurNAc biosynthesis, anhMurNAc => UDP-MurNAc (module M00996, complete in this genome)]
Step 1: 1,6-Anhydro-N-acetyl-beta-muramate => N-Acetylmuramic acid 6-phosphate. ATP + 1,6-Anhydro-N-acetyl-beta-muramate + H2O <=> ADP + N-Acetylmuramic acid 6-phosphate (R12755, EC 2.7.1.170). Catalysed by anhydro-N-acetylmuramic acid kinase: EGT29_22610.
Step 2: N-Acetylmuramic acid 6-phosphate => N-Acetylmuramate. N-Acetylmuramic acid 6-phosphate + H2O <=> N-Acetylmuramate + Orthophosphate (R11785, EC 3.1.3.105). Catalysed by N-acetyl-D-muramate 6-phosphate phosphatase: gph (EGT29_08705).
Step 3: N-Acetylmuramate => N-Acetylmuramic acid alpha-1-phosphate. N-Acetylmuramate + ATP <=> N-Acetylmuramic acid alpha-1-phosphate + ADP (R11024, EC 2.7.1.221). Catalysed by N-acetylmuramate 1-kinase: EGT29_20565.
Step 4: N-Acetylmuramic acid alpha-1-phosphate => UDP-N-acetylmuramate. N-Acetylmuramic acid alpha-1-phosphate + UTP <=> UDP-N-acetylmuramate + Diphosphate (R11025, EC 2.7.7.99). Catalysed by N-acetyl-alpha-D-muramate 1-phosphate uridylyltransferase: EGT29_20570.

[UDP-Glc biosynthesis, Glc => UDP-Glc (module M00549, complete in this genome)]
Step 1: alpha-D-Glucose => alpha-D-Glucose 6-phosphate. Polyphosphate + alpha-D-Glucose <=> Polyphosphate + alpha-D-Glucose 6-phosphate (R02189, EC 2.7.1.63). Catalysed by polyphosphate glucokinase: EGT29_14125.
Step 2: alpha-D-Glucose 6-phosphate <=> D-Glucose 1-phosphate. D-Glucose 1-phosphate <=> alpha-D-Glucose 6-phosphate (R00959, EC 5.4.2.2). Catalysed by phosphomannomutase / phosphoglucomutase: EGT29_05005.
Step 3: D-Glucose 1-phosphate <=> UDP-glucose. UTP + D-Glucose 1-phosphate <=> Diphosphate + UDP-glucose (R00289, EC 2.7.7.9). Catalysed by UTP--glucose-1-phosphate uridylyltransferase: galU (EGT29_04875).

[GDP-Man biosynthesis, Fru-6P => GDP-Man (module M01000, complete in this genome)]
Step 1: D-Fructose 6-phosphate <=> D-Mannose 6-phosphate. D-Mannose 6-phosphate <=> D-Fructose 6-phosphate (R00772, EC 5.3.1.8). Catalysed by mannose-1-phosphate guanylyltransferase / mannose-6-phosphate isomerase: EGT29_22790.
Step 2: D-Mannose 6-phosphate <=> D-Mannose 1-phosphate (R01818, EC 5.4.2.8). Catalysed by phosphomannomutase / phosphoglucomutase: EGT29_05005.
Step 3: D-Mannose 1-phosphate <=> GDP-mannose. GTP + D-Mannose 1-phosphate <=> Diphosphate + GDP-mannose (R00885, EC 2.7.7.13). Catalysed by mannose-1-phosphate guanylyltransferase / mannose-6-phosphate isomerase: EGT29_22790.

[UDP-Xyl/L-Ara biosynthesis, UDP-Glc => UDP-Xyl => UDP-L-Ala (module M00997, partly present)]
Step 1: UDP-glucose => UDP-glucuronate. UDP-glucose + H2O + 2 NAD+ <=> UDP-glucuronate + 2 NADH + 2 H+ (R00286, EC 1.1.1.22). Catalysed by UDPglucose 6-dehydrogenase: EGT29_04145, EGT29_11265.
Step 2: UDP-glucuronate => UDP-D-xylose. UDP-glucuronate <=> UDP-D-xylose + CO2 (R01384, EC 4.1.1.35). Catalysed by UDP-glucuronate decarboxylase: EGT29_04085.
Step 3: UDP-D-xylose <=> UDP-L-arabinose. Reaction R01473. No gene is listed for this step.

[Further reactions]
UDP-glucose <=> UDP-alpha-D-galactose (R00291, EC 5.1.3.2). Catalysed by UDP-glucose 4-epimerase: galE (EGT29_22795).
N-Acetyl-D-glucosamine => N-Acetyl-alpha-D-glucosamine 1-phosphate. N-Acetyl-D-glucosamine + ATP <=> N-Acetyl-alpha-D-glucosamine 1-phosphate + ADP (R08968, EC 2.7.1.162, 2.7.1.-). Catalysed by N-acetylmuramate 1-kinase: EGT29_20565.
Chitobiose => N-Acetyl-D-glucosamine. Chitobiose + H2O <=> 2 N-Acetyl-D-glucosamine (R00022, EC 3.2.1.52). Catalysed by beta-N-acetylhexosaminidase: EGT29_15785.
alpha-D-Glucose 6-phosphate <=> beta-D-Fructose 6-phosphate (R02740, EC 5.3.1.9). Catalysed by glucose-6-phosphate isomerase: EGT29_05010.
alpha-D-Glucose 6-phosphate <=> D-Fructose 6-phosphate (R13199, EC 5.3.1.9). Catalysed by glucose-6-phosphate isomerase: EGT29_05010.
D-Mannose => D-Mannose 6-phosphate. Protein N(pi)-phospho-L-histidine + D-Mannose <=> Protein histidine + D-Mannose 6-phosphate (R02630, EC 2.7.1.191). Catalysed by mannose PTS system EIIA component: EGT29_26285.

[Modules complete in this genome]
UDP-Glc biosynthesis, Glc => UDP-Glc (M00549)
UDP-GlcNAc biosynthesis, prokaryotes, Fru-6P => UDP-GlcNAc (M00909)
UDP-MurNAc biosynthesis, Fru-6P => UDP-MurNAc (M00995)
UDP-MurNAc biosynthesis, anhMurNAc => UDP-MurNAc (M00996)
GDP-Man biosynthesis, Fru-6P => GDP-Man (M01000)
